Isopentenyl diphosphate biosynthesis via mevalonate pathway in Asparagus officinalis

Class: Isoprenoid biosynthesis. Proteins placed by automatic annotation (unreviewed entries).

Other members. Genes: A4U43_UnF9320 (A0A1R3L5Q9), A4U43_C07F15950 (A0A5P1EF92), A4U43_C03F11120 (A0A5P1F971)
